Nitrogen metabolism - Dasypus novemcinctus (nine-banded armadillo)
KEGG pathway dnm00910
Organism: Dasypus novemcinctus (nine-banded armadillo) (Eukaryotes > Animals > Mammals > other Eutheria)
Genes are placed on KEGG's reference pathway by orthology. The organism may not use every step.
Class: Metabolism > Energy metabolism

[Reactions]
* Ammonia => Carbamoyl phosphate. 2 ATP + Ammonia + CO2 + H2O <=> 2 ADP + Orthophosphate + Carbamoyl phosphate (R00149, EC 6.3.4.16). Catalysed by carbamoyl-phosphate synthase (ammonia): CPS1 (101436387).
* Ammonia => L-Glutamine. ATP + L-Glutamate + Ammonia <=> ADP + Orthophosphate + L-Glutamine (R00253, EC 6.3.1.2). Catalysed by glutamine synthetase: GLUL (101412851).
* L-Glutamate <=> Ammonia. L-Glutamate + NAD+ + H2O <=> 2-Oxoglutarate + Ammonia + NADH + H+ (R00243, EC 1.4.1.3). Catalysed by glutamate dehydrogenase (NAD(P)+): GLUD1 (101432314), 101446466.
* L-Glutamate <=> Ammonia. L-Glutamate + NADP+ + H2O <=> 2-Oxoglutarate + Ammonia + NADPH + H+ (R00248, EC 1.4.1.3). Catalysed by glutamate dehydrogenase (NAD(P)+): GLUD1, 101446466.
* CO2 => HCO3-. HCO3- + H+ <=> CO2 + H2O (R10092, EC 4.2.1.1). Catalysed by carbonic anhydrase: CA6 (101412821), 101413052, CA14 (101416146), 101420255, CA3 (101432981), CA12 (101433494), CA7 (101433587), CA13 (101433720), CA8 (101434665), CA9 (101435144), CA5B (101437707), CA5A (101447675); carbonic anhydrase 2: CA2 (101432091); carbonic anhydrase 4: CA4 (101426573).
